Protoporphyrin-IX biosynthesis in Clostridium bornimense

Class: Porphyrin-containing compound metabolism. Proteins placed by automatic annotation (unreviewed entries).

Sub-pathway: 5-aminolevulinate from L-glutamyl-tRNA(Glu)
Step 1 of 2: glutamyl-tRNA reductase (EC 1.2.1.70). Genes: hemA (CM240_1127, W6RUG4)
  (S)-4-amino-5-oxopentanoate + tRNA(Glu) + NADP(+) = L-glutamyl-tRNA(Glu) + NADPH + H(+) [RHEA:12344]
Step 2 of 2: glutamate-1-semialdehyde 2,1-aminomutase (EC 5.4.3.8). Genes: hemL (CM240_1132, W6RUG9)
  (S)-4-amino-5-oxopentanoate = 5-aminolevulinate [RHEA:14265]

Sub-pathway: coproporphyrinogen-III from 5-aminolevulinate
Step 1 of 4: porphobilinogen synthase (EC 4.2.1.24). Genes: hemB (CM240_1131, W6SF12)
  2 5-aminolevulinate = porphobilinogen + 2 H2O + H(+) [RHEA:24064]
